Protoheme degradation in Chelonoidis abingdonii

Class: Porphyrin-containing compound metabolism. Proteins placed by automatic annotation (unreviewed entries).

Member: biliverdin reductase (EC 1.3.1.24). Genes: BLVRA (A0A8C0IKI6)
  (4Z,15Z)-bilirubin IXalpha + NAD(+) = biliverdin IXalpha + NADH + H(+) [RHEA:15797]
  (4Z,15Z)-bilirubin IXalpha + NADP(+) = biliverdin IXalpha + NADPH + H(+) [RHEA:15793]
